Organism: Solanum lycopersicum
Source: MapMan bin assignment (PLAZA 5.0)

Genes assigned to this bin (1):
- LOC101257338 (tyrosyl-DNA phosphodiesterase 1)

MapMan bin: DNA damage response > DNA-protein crosslink (DPC) repair > tyrosyl-DNA phosphodiesterase (TDP1)
Identifier: 14.10.1
Parent bin: DNA damage response > DNA-protein crosslink (DPC) repair
